Protein modification > phosphorylation > atypical protein kinase (RIO)
Avicennia marina, MapMan bin assignment (PLAZA 5.0)

Identifier: 18.4.21
Parent bin: Protein modification > phosphorylation

Genes assigned to this bin (2):
- MSTRG.22059
- MSTRG.22390
